Organism: Terribacillus halophilus. Proteins placed by automatic annotation (unreviewed entries).

Sub-pathway: L-histidine from 5-phospho-alpha-D-ribose 1-diphosphate
Step 1 of 9: ATP phosphoribosyltransferase (EC 2.4.2.17). Genes: hisG (SAMN05421663_10327, A0A1G6MQ06)
  1-(5-phospho-beta-D-ribosyl)-ATP + diphosphate = 5-phospho-alpha-D-ribose 1-diphosphate + ATP [RHEA:18473]
Step 3 of 9: phosphoribosyl-AMP cyclohydrolase (EC 3.5.4.19); phosphoribosyl-ATP diphosphatase (EC 3.6.1.31). Genes: hisI (SAMN05421663_10322, A0A1G6MR87)
  1-(5-phospho-beta-D-ribosyl)-5'-AMP + H2O = 1-(5-phospho-beta-D-ribosyl)-5-[(5-phospho-beta-D-ribosylamino)methylideneamino]imidazole-4-carboxamide [RHEA:20049]
  1-(5-phospho-beta-D-ribosyl)-ATP + H2O = 1-(5-phospho-beta-D-ribosyl)-5'-AMP + diphosphate + H(+) [RHEA:22828]
Step 5 of 9: imidazole glycerol-phosphate synthase (EC 4.3.2.10). Genes: hisF (SAMN05421663_10323, A0A1G6MPY6)
  5-[(5-phospho-1-deoxy-D-ribulos-1-ylimino)methylamino]-1-(5-phospho-beta-D-ribosyl)imidazole-4-carboxamide + L-glutamine = D-erythro-1-(imidazol-4-yl)glycerol 3-phosphate + 5-amino-1-(5-phospho-beta-D-ribosyl)imidazole-4-carboxamide + L-glutamate + H(+) [RHEA:24793]
Step 5 of 9: imidazole glycerol-phosphate synthase (EC 4.3.2.10); glutaminase (EC 3.5.1.2). Genes: hisH (SAMN05421663_10324, A0A1G6MPV5)
  5-[(5-phospho-1-deoxy-D-ribulos-1-ylimino)methylamino]-1-(5-phospho-beta-D-ribosyl)imidazole-4-carboxamide + L-glutamine = D-erythro-1-(imidazol-4-yl)glycerol 3-phosphate + 5-amino-1-(5-phospho-beta-D-ribosyl)imidazole-4-carboxamide + L-glutamate + H(+) [RHEA:24793]
  L-glutamine + H2O = L-glutamate + NH4(+) [RHEA:15889]
Step 6 of 9: imidazoleglycerol-phosphate dehydratase (EC 4.2.1.19). Genes: hisB (SAMN05421663_10325, A0A1G6MPV2)
  D-erythro-1-(imidazol-4-yl)glycerol 3-phosphate = 3-(imidazol-4-yl)-2-oxopropyl phosphate + H2O [RHEA:11040]
Step 7 of 9: histidinol-phosphate transaminase (EC 2.6.1.9). Genes: hisC (SAMN05421663_11196, A0A1G6V4G6)
  L-histidinol phosphate + 2-oxoglutarate = 3-(imidazol-4-yl)-2-oxopropyl phosphate + L-glutamate [RHEA:23744]
Step 8 of 9: histidinol-phosphatase (EC 3.1.3.15). Genes: SAMN05421663_10157 (A0A1G6HWR1), SAMN05421663_102518 (A0A1G6LW35), SAMN05421663_10329 (A0A1G6MQA8), SAMN05421663_10660 (A0A1G6RGD4)
  L-histidinol phosphate + H2O = L-histidinol + phosphate [RHEA:14465]
Step 9 of 9: histidinol dehydrogenase (EC 1.1.1.23). Genes: hisD (SAMN05421663_10326, A0A1G6MQW0)
  L-histidinol + 2 NAD(+) + H2O = L-histidine + 2 NADH + 3 H(+) [RHEA:20641]

Not placed at a step:
Other members. Genes: hisZ (SAMN05421663_10328, A0A1G6MRR3)

Pathway: L-histidine biosynthesis (amino-acid biosynthesis) in Terribacillus halophilus.
